Pathway: Endocytosis - Cannabis sativa (hemp)
KEGG pathway csav04144
Organism: Cannabis sativa (hemp) (Eukaryotes > Plants > Eudicots > Hemp family)
Projected from a reference pathway through KEGG orthologs, so not all of it need apply to this organism.
Class: Cellular Processes > Transport and catabolism

Interactions and regulation (reference wiring, genes placed by orthology):
* 115706098 [CHMP5] binds 115706151 [VPS4]/115718988 [VPS4].
* 115706151 [VPS4]/115718988 [VPS4] binds 115725139 [VTA1].
* 115714437 [CHMP7]/133031770 [CHMP7] binds 115706131 [CHMP4A_B].
* 115706131 [CHMP4A_B] binds 115715190 [PDCD6IP].
* 115700555 [CHMP1]/115707615 [CHMP1] binds the complex of 115706151 [VPS4]/115718988 [VPS4] + 115725139 [VTA1] and 115696250 [CHMP2A]/115705862 [CHMP2A].

Genes:
* 115697219: phosphatidylinositol 4-phosphate 5-kinase 1 [K00889; EC 2.7.1.68]
* 115698691: phosphatidylinositol 4-phosphate 5-kinase 4 [K00889; EC 2.7.1.68]
* 115707172: phosphatidylinositol 4-phosphate 5-kinase 6 isoform X2 [K00889; EC 2.7.1.68]
* 115709904: phosphatidylinositol 4-phosphate 5-kinase 9 [K00889; EC 2.7.1.68]
* 115724997: phosphatidylinositol 4-phosphate 5-kinase 8 isoform X1 [K00889; EC 2.7.1.68]
* 115702790: phospholipase D delta [K01115; EC 3.1.4.4]
* 115704685: phospholipase D alpha 4 [K01115; EC 3.1.4.4]
* 115705254: phospholipase D alpha 1 [K01115; EC 3.1.4.4]
* 115716748: phospholipase D gamma 1 [K01115; EC 3.1.4.4]
* 115718607: phospholipase D zeta 1 [K01115; EC 3.1.4.4]
* 115722381: phospholipase D delta [K01115; EC 3.1.4.4]
* 115722753: phospholipase D zeta 1 isoform X1 [K01115; EC 3.1.4.4]
* 115724548: phospholipase D alpha 1 [K01115; EC 3.1.4.4]
* 115724592: phospholipase D delta [K01115; EC 3.1.4.4]
* 133033474: phospholipase D beta 2-like [K01115; EC 3.1.4.4]
* 133035644: phospholipase D alpha 1-like [K01115; EC 3.1.4.4]
* 115717357: dynamin-2A-like [K01528; EC 3.6.5.5]
* 115705029: clathrin heavy chain 1 [K04646]
* 115720849: clathrin heavy chain 1-like [K04646]
* 115698683: AP-2 complex subunit alpha-1 isoform X1 [K11824]
* 115716470: AP-2 complex subunit mu [K11826]
* 115701961: AP-2 complex subunit sigma [K11827]
* 115708095: AP-2 complex subunit sigma [K11827]
* 115697285: clathrin interactor EPSIN 1 [K12471]
* 115703849: epsin-3-like [K12471]
* 115718653: clathrin interactor EPSIN 1 [K12471]
* 115722088: epsin-3 [K12471]
* 115722806: clathrin interactor EPSIN 2 isoform X1 [K12471]
* 115702661: protein EARLY-RESPONSIVE TO DEHYDRATION 7, chloroplastic [K19366]
* 115704683: protein EARLY-RESPONSIVE TO DEHYDRATION 7, chloroplastic [K19366]
* 133032815: protein EARLY-RESPONSIVE TO DEHYDRATION 7, chloroplastic-like [K19366]
* 115701310: actin-related protein 2 [K17260]
* 115713970: actin-related protein 3 [K18584]
* 115694845: actin-related protein 2/3 complex subunit 1A [K05757]
* 115697983: actin-related protein 2/3 complex subunit 2A isoform X1 [K05758]
* 115725691: actin-related protein 2/3 complex subunit 3 [K05756]
* 115722463: actin-related protein 2/3 complex subunit 4 [K05755]
* 133033386: actin-related protein 2/3 complex subunit 5A-like [K05754]
* 115695984: heat shock 70 kDa protein-like [K03283]
* 115707966: LOW QUALITY PROTEIN: heat shock 70 kDa protein [K03283]
* 115707967: heat shock 70 kDa protein [K03283]
* 115712137: heat shock cognate 70 kDa protein 2-like isoform X1 [K03283]
* 115716233: heat shock 70 kDa protein 1 [K03283]
* 115725252: stromal 70 kDa heat shock-related protein, chloroplastic [K03283]
* 115720413: F-actin-capping protein subunit alpha [K10364]
* 115712375: probable F-actin-capping protein subunit beta [K10365]
* 115710138: vacuolar protein sorting-associated protein 29 [K18467]
* 115716651: vacuolar protein sorting-associated protein 26A [K18466]
* 133033079: vacuolar protein sorting-associated protein 26A [K18466]
* 115702675: vacuolar protein sorting-associated protein 35A [K18468]
* 115714300: vacuolar protein sorting-associated protein 35B isoform X1 [K18468]
* 115715287: AMSH-like ubiquitin thioesterase 2 [K11866; EC 3.4.19.12]
* 115707849: ras-related protein Rab7 [K07897; EC 3.6.5.2]
* 115707850: ras-related protein Rab7 [K07897; EC 3.6.5.2]
* 115712273: ras-related protein Rab7 [K07897; EC 3.6.5.2]
* 115712411: ras-related protein Rab7 [K07897; EC 3.6.5.2]
* 115705228: protein ELC-like [K12183]
* 115716244: protein ELC-like [K12183]
* 133032046: protein ELC-like [K12183]
* 115706883: vacuolar protein sorting-associated protein 28 homolog 1 [K12184]
* 133035645: vacuolar protein-sorting-associated protein 37 homolog 1 [K12185]
* 115715686: vacuolar protein sorting-associated protein 22 homolog 1 isoform X1 [K12188]
* 115706355: vacuolar protein sorting-associated protein 36 isoform X1 [K12190]
* 115717008: vacuolar protein sorting-associated protein 25 [K12189]
* 115709281: vacuolar protein sorting-associated protein 20 homolog 1 isoform X2 [K12195]
* 115706131: vacuolar protein sorting-associated protein 32 homolog 2 [K12194]
* 115705957: vacuolar protein sorting-associated protein 24 homolog 1 isoform X2 [K12193]
* 115696250: vacuolar protein sorting-associated protein 2 homolog 2 [K12191]
* 115705862: vacuolar protein sorting-associated protein 2 homolog 1 [K12191]
* 115714437: uncharacterized protein LOC115714437 [K15053]
* 133031770: uncharacterized protein LOC133031770 [K15053]
* 115706151: protein SUPPRESSOR OF K(+) TRANSPORT GROWTH DEFECT 1 [K12196]
* 115718988: protein SUPPRESSOR OF K(+) TRANSPORT GROWTH DEFECT 1 isoform X2 [K12196]
* 115725139: protein HOMOLOG OF MAMMALIAN LYST-INTERACTING PROTEIN 5 [K12199]
* 115700555: ESCRT-related protein CHMP1B [K12197]
* 115707615: ESCRT-related protein CHMP1B [K12197]
* 115706098: vacuolar protein sorting-associated protein 60.2 [K12198]
* 115715190: vacuolar-sorting protein BRO1 [K12200]
* 115709989: uncharacterized protein LOC115709989 [K19367]
* 115700904: sorting nexin 1 isoform X1 [K17917]
* 115697776: ras-related protein RABF2a isoform X2 [K07887]
* 115703584: ras-related protein RHN1 [K07887]
* 115705959: ras-related protein RABF1 [K07887]
* 115722342: ras-related protein RHN1 isoform X1 [K07887]
* 115707382: EH domain-containing protein 2 [K12483]
* 115725669: EH domain-containing protein 1 [K12483]
* 115705833: vacuolar protein sorting-associated protein 45 homolog isoform X2 [K12479]
* 115721435: ras-related protein RABE1a [K07901]
* 133036322: ras-related protein RABE1c [K07901]
* 133036323: ras-related protein RABE1c-like [K07901]
* 115697451: ras-related protein RABA1b [K07904]
* 115700927: ras-related protein RABA1f [K07904]
* 115701073: ras-related protein Rab11D [K07904]
* 115701168: ras-related protein RABA1f [K07904]
* 115706846: ras-related protein Rab2BV-like [K07904]
* 115719600: ras-related protein Rab11C isoform X2 [K07904]
* 115720726: ras-related protein RABA2a [K07904]
* 115706359: kinesin-like protein KIN-UB [K10396; EC 5.6.1.3]
* 115697217: ADP-ribosylation factor GTPase-activating protein AGD12 [K12486]
* 115700894: probable ADP-ribosylation factor GTPase-activating protein AGD15 isoform X2 [K12486]
* 115708348: probable ADP-ribosylation factor GTPase-activating protein AGD11 isoform X1 [K12486]
* 115724904: ADP-ribosylation factor GTPase-activating protein AGD5 isoform X1 [K12486]
* 115699141: ADP-ribosylation factor GTPase-activating protein AGD4 [K12489]
* 115705681: LOW QUALITY PROTEIN: ADP-ribosylation factor GTPase-activating protein AGD3 [K12489]
* 133036674: ADP-ribosylation factor GTPase-activating protein AGD3 [K12489]
* 115698253: probable ADP-ribosylation factor GTPase-activating protein AGD6 [K12492]
* 115716193: probable ADP-ribosylation factor GTPase-activating protein AGD8 [K12493]
* 115702839: brefeldin A-inhibited guanine nucleotide-exchange protein 1 isoform X1 [K18442]
* 115706357: brefeldin A-inhibited guanine nucleotide-exchange protein 2 [K18442]
* 115704658: ARF guanine-nucleotide exchange factor GNOM isoform X1 [K18443]
* 115707648: ARF guanine-nucleotide exchange factor GNOM [K18443]
* 115716528: ARF guanine-nucleotide exchange factor GNL2 [K18443]
* 133037732: ARF guanine-nucleotide exchange factor GNL2-like [K18443]
* 115698650: ADP-ribosylation factor 1 isoform X2 [K07937]
* 115702738: ADP-ribosylation factor 1 [K07937]
* 115702998: ADP-ribosylation factor 1 [K07937]
* 115710575: ADP-ribosylation factor [K07937]
* 115714135: ADP-ribosylation factor 2 isoform X2 [K07937]
* 115716327: uncharacterized protein LOC115716327 [K07937]
* 115719411: ADP-ribosylation factor isoform X2 [K07937]
* 115723430: ADP-ribosylation factor 1 [K07937]
* 133033190: ADP-ribosylation factor-like [K07937]
